Pathway: Streptomycin biosynthesis - Acinetobacter baylyi
KEGG pathway aci00521
Organism: Acinetobacter baylyi (Prokaryotes > Bacteria > other Gammaproteobacteria > Acinetobacter)
Derived from the reference map by orthology, which does not show that the pathway is active here.
Class: Metabolism > Biosynthesis of other secondary metabolites

Streptomycin is an aminocyclitol-aminoglycoside antibiotic produced by Streptomyces griseus. Streptomycin consists of aminocyclitol (streptidine), 6-deoxyhexose (streptose), and N-methyl-L-glucosamine moieties, which are formed by independent biosynthetic pathways. All of the moieties are derived from D-glucose. The streptidine moiety is synthesized via myo-inositol, which is then oxidized at C-1 and transaminated to give scyllo-inosamine. After phosphorylation, the compound is transamidinated by arginine. The same procedure is repeated at the C-3 position. The streptose moiety is made from D-glucose via a dTDP-glucose pathway. The exact biosynthetic route for the N-methyl-L-glucosamine moiety is unknown, though the biosynthetic gene cluster have been proposed.

dTDP-L-Rha biosynthesis, Glc-1P => dTDP-L-Rha (module M00793, complete in this genome):
Step 1: D-Glucose 1-phosphate => dTDP-glucose. dTTP + D-Glucose 1-phosphate <=> Diphosphate + dTDP-glucose (R02328, EC 2.7.7.24). Catalysed by glucose-1-phosphate thymidylyltransferase: rmlA (ACIAD0079).
Step 2: dTDP-glucose => dTDP-4-oxo-6-deoxy-D-glucose. dTDP-glucose <=> dTDP-4-oxo-6-deoxy-D-glucose + H2O (R06513, EC 4.2.1.46). Catalysed by dTDP-glucose 4,6-dehydratase: rmlB (ACIAD0076).
Step 3: dTDP-4-oxo-6-deoxy-D-glucose <=> dTDP-4-dehydro-beta-L-rhamnose (R06514, EC 5.1.3.13). Catalysed by dTDP-4-dehydrorhamnose 3,5-epimerase: rmlC (ACIAD0080).
Step 4: dTDP-4-dehydro-beta-L-rhamnose => dTDP-L-rhamnose. dTDP-L-rhamnose + NADP+ <=> dTDP-4-dehydro-beta-L-rhamnose + NADPH + H+ (R02777, EC 1.1.1.133). Catalysed by dTDP-4-dehydrorhamnose reductase: rmlD (ACIAD0078).

Further reactions:
* D-Glucose 1-phosphate <=> D-Glucose 6-phosphate (R08639, EC 5.4.2.2). Catalysed by phosphomannomutase / phosphoglucomutase: algC (ACIAD0902).
* 1D-myo-Inositol 3-phosphate => myo-Inositol. 1D-myo-Inositol 3-phosphate + H2O <=> myo-Inositol + Orthophosphate (R01187, EC 3.1.3.25). Catalysed by myo-inositol-1(or 4)-monophosphatase: suhB (ACIAD3246).

Compounds on the reference map, across all species:
D-Glucose; D-Glucose 6-phosphate; D-Glucose 1-phosphate; myo-Inositol; Streptomycin; dTDP-4-dehydro-beta-L-rhamnose; 2,4,6/3,5-Pentahydroxycyclohexanone; dTDP-glucose; Streptidine 6-phosphate; Streptomycin 6-phosphate; 1-Amino-1-deoxy-scyllo-inositol; Dihydrostreptomycin 6-phosphate; 1-Amino-1-deoxy-scyllo-inositol 4-phosphate; 1-Guanidino-1-deoxy-scyllo-inositol 4-phosphate; 1D-1-Guanidino-3-amino-1,3-dideoxy-scyllo-inositol; dTDP-L-rhamnose; dTDP-L-dihydrostreptose; 1D-myo-Inositol 3-phosphate; 1-Guanidino-1-deoxy-scyllo-inositol; 1D-1-Guanidino-1-deoxy-3-dehydro-scyllo-inositol; O-(1->4)-alpha-L-Dihydrostreptosyl-streptidine 6-phosphate; NDP-N-methyl-L-glucosamine; N1-Amidinostreptamine 6-phosphate; dTDP-4-oxo-6-deoxy-D-glucose

Modules complete in this genome:
* dTDP-L-Rha biosynthesis, Glc-1P => dTDP-L-Rha (M00793)

Related pathways:
* Polyketide sugar unit biosynthesis
